Organism: Fervidicola ferrireducens. Proteins placed by automatic annotation (unreviewed entries).

Sub-pathway: 5-aminolevulinate from L-glutamyl-tRNA(Glu)
Step 1 of 2: glutamyl-tRNA reductase (EC 1.2.1.70). Genes: hemA (AN618_09510, A0A140LB28)
  (S)-4-amino-5-oxopentanoate + tRNA(Glu) + NADP(+) = L-glutamyl-tRNA(Glu) + NADPH + H(+) [RHEA:12344]
Step 2 of 2: glutamate-1-semialdehyde 2,1-aminomutase (EC 5.4.3.8). Genes: hemL2 (AN618_09560, A0A140LB33)
  (S)-4-amino-5-oxopentanoate = 5-aminolevulinate [RHEA:14265]

Sub-pathway: coproporphyrinogen-III from 5-aminolevulinate
Step 1 of 4: porphobilinogen synthase (EC 4.2.1.24). Genes: hemB (AN618_09540, A0A140LB31)
  2 5-aminolevulinate = porphobilinogen + 2 H2O + H(+) [RHEA:24064]

Pathway: protoporphyrin-IX biosynthesis (porphyrin-containing compound metabolism) in Fervidicola ferrireducens.
